Organism: Trifolium pratense
Source: MapMan bin assignment (PLAZA 5.0)

Genes assigned to this bin (2):
- TPR.G13768
- TPR.G19216

MapMan bin: Multi-process regulation > SnRK1-kinase regulatory system > SnRK1 protein kinase complex > regulatory subunit gamma
Identifier: 27.3.1.3
Parent bin: Multi-process regulation > SnRK1-kinase regulatory system > SnRK1 protein kinase complex
